S-adenosylmethioninamine biosynthesis in Burkholderia paludis

Class: Amine and polyamine biosynthesis. Proteins placed by automatic annotation (unreviewed entries).

Sub-pathway: S-adenosylmethioninamine from S-adenosyl-L-methionine
Step 1 of 1: adenosylmethionine decarboxylase (EC 4.1.1.50). Genes: speH (BPA30113_01376, A0A6J5DQH5)
  S-adenosyl-L-methionine + H(+) = S-adenosyl 3-(methylsulfanyl)propylamine + CO2 [RHEA:15981]
